Glycine biosynthesis in Alistipes dispar

Class: Amino-acid biosynthesis. Proteins placed by automatic annotation (unreviewed entries).

Sub-pathway: glycine from L-serine
Step 1 of 1: glycine hydroxymethyltransferase (EC 2.1.2.1). Genes: glyA (A5CPEGH6_21860, A0A4Y1X5E7)
  (6R)-5,10-methylene-5,6,7,8-tetrahydrofolate + glycine + H2O = (6S)-5,6,7,8-tetrahydrofolate + L-serine [RHEA:15481]
